Pathway: Valine, leucine and isoleucine degradation - Thermostichus vulcanus
KEGG pathway tvn00280
Organism: Thermostichus vulcanus (Prokaryotes > Bacteria > Cyanobacteriota > Thermostichus)
Genes are placed on KEGG's reference pathway by orthology. The organism may not use every step.
Class: Metabolism > Amino acid metabolism

[Reactions]
- L-Leucine <=> 4-Methyl-2-oxopentanoate. L-Leucine + 2-Oxoglutarate <=> 4-Methyl-2-oxopentanoate + L-Glutamate (R01090, EC 2.6.1.42). Catalysed by branched-chain amino acid aminotransferase: NIES2134_101940, NIES2134_122650.
- Enzyme N6-(dihydrolipoyl)lysine => Enzyme N6-(lipoyl)lysine. Enzyme N6-(dihydrolipoyl)lysine + NAD+ <=> Enzyme N6-(lipoyl)lysine + NADH + H+ (R07618, EC 1.8.1.4). Catalysed by dihydrolipoyl dehydrogenase: NIES2134_110510.
- L-Valine <=> 3-Methyl-2-oxobutanoic acid. L-Valine + 2-Oxoglutarate <=> 3-Methyl-2-oxobutanoic acid + L-Glutamate (R01214, EC 2.6.1.42). Catalysed by branched-chain amino acid aminotransferase: NIES2134_101940, NIES2134_122650.
- L-Isoleucine <=> (S)-3-Methyl-2-oxopentanoic acid. L-Isoleucine + 2-Oxoglutarate <=> (S)-3-Methyl-2-oxopentanoic acid + L-Glutamate (R02199, EC 2.6.1.42). Catalysed by branched-chain amino acid aminotransferase: NIES2134_101940, NIES2134_122650.
- L-3-Aminoisobutanoate <=> (S)-Methylmalonate semialdehyde. L-Alanine + (S)-Methylmalonate semialdehyde <=> Pyruvate + L-3-Aminoisobutanoate (R04187, EC 2.6.1.18). Catalysed by beta-alanine--pyruvate transaminase: NIES2134_119630.
